MapMan bin: Protein biosynthesis > organelle machinery > translation initiation > initiation factor (IF-2)
Species: Chenopodium quinoa
Database: MapMan bin assignment (MapMan store resource 546)
Identifier: 17.6.3.3
Parent bin: Protein biosynthesis > organelle machinery > translation initiation

Genes assigned to this bin (4):
aur62015765-ra aur62020448-ra aur62041255-ra aur62041928-ra
